Organism: Oryza alta
Source: MapMan bin assignment (PLAZA 5.0)

TAF module shared with SAGA/TFIId complexes (17):
GWHGAZTO002983, GWHGAZTO005954, GWHGAZTO006068, GWHGAZTO024559, GWHGAZTO024561, GWHGAZTO039851, GWHGAZTO044998, GWHGAZTO051482, GWHGAZTO055401, GWHGAZTO058256, GWHGAZTO058376, GWHGAZTO062149, GWHGAZTO074666, GWHGAZTO088616, GWHGAZTO090194, GWHGAZTO090195, GWHGAZTO097911

TFIId complex (37):
GWHGAZTO002458, GWHGAZTO004111, GWHGAZTO004112, GWHGAZTO004401, GWHGAZTO008662, GWHGAZTO015572, GWHGAZTO015604, GWHGAZTO019851, GWHGAZTO020275, GWHGAZTO024851, GWHGAZTO025371, GWHGAZTO025830, GWHGAZTO036830, GWHGAZTO039819, GWHGAZTO043263, GWHGAZTO050680, GWHGAZTO051295, GWHGAZTO054874, GWHGAZTO056443, GWHGAZTO056740, GWHGAZTO061011, GWHGAZTO067374, GWHGAZTO067375, GWHGAZTO067427, GWHGAZTO067461,
GWHGAZTO071504, GWHGAZTO071914, GWHGAZTO074946, GWHGAZTO075323, GWHGAZTO075324, GWHGAZTO075756, GWHGAZTO083147, GWHGAZTO085716, GWHGAZTO088581, GWHGAZTO090808, GWHGAZTO097159, GWHGAZTO097737

SAGA complex (40):
GWHGAZTO034299, GWHGAZTO078350, GWHGAZTO008551, GWHGAZTO066621, GWHGAZTO083212, GWHGAZTO068249, GWHGAZTO016405, GWHGAZTO053025, GWHGAZTO007112, GWHGAZTO041508, GWHGAZTO045772, GWHGAZTO045876, GWHGAZTO076711, GWHGAZTO034293, GWHGAZTO026698, GWHGAZTO045434, GWHGAZTO008310, GWHGAZTO076603, GWHGAZTO006662, GWHGAZTO092828, GWHGAZTO088581, GWHGAZTO014483, GWHGAZTO058973, GWHGAZTO092913, GWHGAZTO059425,
GWHGAZTO067463, GWHGAZTO060675, GWHGAZTO002458, GWHGAZTO015606, GWHGAZTO060886, GWHGAZTO031785, GWHGAZTO054874, GWHGAZTO031895, GWHGAZTO083204, GWHGAZTO032376, GWHGAZTO045335, GWHGAZTO081436, GWHGAZTO039819, GWHGAZTO026828, GWHGAZTO028728

MEDIATOR complex (87):
GWHGAZTO078924 GWHGAZTO097043 GWHGAZTO094578 GWHGAZTO098791 GWHGAZTO098020 GWHGAZTO052507 GWHGAZTO067867 GWHGAZTO009333 GWHGAZTO049808 GWHGAZTO037237 GWHGAZTO062113 GWHGAZTO070209 GWHGAZTO068704 GWHGAZTO083746 GWHGAZTO024698 GWHGAZTO053143 GWHGAZTO045372 GWHGAZTO032818 GWHGAZTO096387 GWHGAZTO082782 GWHGAZTO002876 GWHGAZTO046621 GWHGAZTO098913 GWHGAZTO024177 GWHGAZTO062254
GWHGAZTO022887 GWHGAZTO040228 GWHGAZTO001509 GWHGAZTO009662 GWHGAZTO035117 GWHGAZTO047939 GWHGAZTO074816 GWHGAZTO001289 GWHGAZTO074350 GWHGAZTO045920 GWHGAZTO068654 GWHGAZTO090254 GWHGAZTO034851 GWHGAZTO092852 GWHGAZTO052400 GWHGAZTO015881 GWHGAZTO054501 GWHGAZTO090584 GWHGAZTO084036 GWHGAZTO075650 GWHGAZTO042173 GWHGAZTO055236 GWHGAZTO072259 GWHGAZTO016915 GWHGAZTO077742
GWHGAZTO089857 GWHGAZTO037525 GWHGAZTO003219 GWHGAZTO016068 GWHGAZTO081242 GWHGAZTO010012 GWHGAZTO061974 GWHGAZTO052181 GWHGAZTO016962 GWHGAZTO067696 GWHGAZTO033994 GWHGAZTO031935 GWHGAZTO093474 GWHGAZTO092800 GWHGAZTO020067 GWHGAZTO082933 GWHGAZTO050559 GWHGAZTO061963 GWHGAZTO050722 GWHGAZTO018621 GWHGAZTO086381 GWHGAZTO097186 GWHGAZTO025697 GWHGAZTO009851 GWHGAZTO041332
GWHGAZTO066123 GWHGAZTO081855 GWHGAZTO020624 GWHGAZTO054314 GWHGAZTO061545 GWHGAZTO093083 GWHGAZTO009233 GWHGAZTO045298 GWHGAZTO086083 GWHGAZTO042552 GWHGAZTO098595 GWHGAZTO009682

MapMan bin: RNA biosynthesis > RNA polymerase II-dependent transcription > transcription co-activation
Identifier: 15.3.4
Parent bin: RNA biosynthesis > RNA polymerase II-dependent transcription
Child terms with annotated genes: RNA biosynthesis > RNA polymerase II-dependent transcription > transcription co-activation > TAF module shared with SAGA/TFIId complexes (17); RNA biosynthesis > RNA polymerase II-dependent transcription > transcription co-activation > TFIId complex (37); RNA biosynthesis > RNA polymerase II-dependent transcription > transcription co-activation > SAGA complex (40); RNA biosynthesis > RNA polymerase II-dependent transcription > transcription co-activation > MEDIATOR complex (87)
